Organism: Brassica rapa FPsc
Source: Brapa_fpscCyc enzyme list, placed on PMN pathways by enzyme name (computationally predicted pathway/genome database)

Reaction steps:
1. (3S)-2,3-epoxy-2,3-dihydrosqualene => baruol (EC 5.4.99.57)
   enzyme: baruol synthase, encoded by Brara.E02187

Genes (1): Brara.E02187

This is the pathway baruol biosynthesis

Identifier: PWY-6008
Pathway class: Triterpenoid Biosynthesis
Linked pathways: (3S)-2,3-epoxy-2,3-dihydrosqualene -> epoxysqualene biosynthesis
Evidence in the reference record: experimental
References: PMID 17705488

Summary (from the reference record of this pathway):
Triterpene compounds are plant secondary metabolites that are often involved in plant defense and may also have beneficial effects when ingested by humans. They arise from numerous different cyclizations of 2,3-oxidosqualene catalyzed by various oxidosqualene cyclases (OSCs) [PMID 16581287, 17446857, 10536024]. Attempts to determine the functional specificity of members of the OSC family of enzymes in Arabidopsis led to the discovery that BARS1 produces baruol, when expressed in yeast or examined in vitro [PMID 17705488]. This compound has not yet been isolated from Arabidopsis, but it has been found in a specimen of the Maytenus blepharodes Lundell tree, collected in Panama. The identification of baruol in Arabidopsis should help to confirm the presence of this biosynthetic pathway and further characterization of BARS1 should clarify its biological importance. This enzyme also produces 22 minor triterpenes with quite different structures when it is analyzed in a heterologous system [PMID 17705488]. So, further work will also help to elucidate whether these products are generated in Arabidopsis and, if so, what role they play in plant survival.
